A KEGG organism pathway
Organism: Trachemys scripta elegans (red-eared slider) (Eukaryotes > Animals > Reptiles > Testudines)
Genes are placed on KEGG's reference pathway by orthology. The organism may not use every step.

[Reaction sequence 1]
1. (Gal)2 (GlcA)1 (Xyl)1 (Ser)1 => (Gal)2 (GalNAc)1 (GlcA)1 (Xyl)1 (Ser)1. UDP-N-acetyl-D-galactosamine + G00157 <=> UDP + G00158 (R05929, EC 2.4.1.174). Catalysed by chondroitin sulfate N-acetylgalactosaminyltransferase 1/2: CSGALNACT1 (117877837), CSGALNACT2 (117880325).
2. (Gal)2 (GalNAc)1 (GlcA)1 (Xyl)1 (Ser)1 => (Gal)2 (GalNAc)1 (GlcA)2 (Xyl)1 (Ser)1. UDP-D-glucuronate + G00158 <=> UDP + G00159 (R05931, EC 2.4.1.226). Catalysed by chondroitin polymerizing factor 2: CHPF2 (117871966); chondroitin sulfate synthase: CHSY3 (117879024), CHSY1 (117884134).
3. (Gal)2 (GalNAc)1 (GlcA)2 (Xyl)1 (Ser)1 => (Gal)2 (GalNAc)2 (GlcA)2 (Xyl)1 (Ser)1. UDP-N-acetyl-D-galactosamine + G00159 <=> UDP + G00160 (R05932, EC 2.4.1.175). Catalysed by chondroitin sulfate synthase: CHSY3, CHSY1.

[Reaction sequence 2 (genes listed for only part of it)]
1. [Protein]-L-serine => (Xyl)1 (Ser)1. UDP-D-xylose + [Protein]-L-serine <=> UDP + G00154 (R05925, EC 2.4.2.26). Catalysed by protein xylosyltransferase: XYLT1 (117883754), XYLT2 (117887379).
2. (Xyl)1 (Ser)1 => (Gal)1 (Xyl)1 (Ser)1. UDP-D-galactose + G00154 <=> UDP + G00155 (R05926, EC 2.4.1.133). Catalysed by xylosylprotein 4-beta-galactosyltransferase: B4GALT7 (117881824).
3. (Gal)1 (Xyl)1 (Ser)1 => (Gal)2 (Xyl)1 (Ser)1. UDP-D-galactose + G00155 <=> UDP + G00156 (R05927, EC 2.4.1.134). Catalysed by galactosylxylosylprotein 3-beta-galactosyltransferase: B3GALT6 (117867974).
4. (Gal)2 (Xyl)1 (Ser)1 => (Gal)2 (GlcA)1 (Xyl)1 (Ser)1. Reaction R05928. No gene is listed for this step.

[Further reactions]
Chondroitin <=> Dermatan (R04104, EC 5.1.3.19). Catalysed by chondroitin-glucuronate 5-epimerase: DSEL (117873315), NT5DC1 (117875010).

[Other genes on the map]
CHST11 (117881323): carbohydrate sulfotransferase 11 isoform X1 [K01017; EC 2.8.2.5]
CHST3 (117880037): carbohydrate sulfotransferase 3 [K01020; EC 2.8.2.17]
UST (117874856): uronyl 2-sulfotransferase [K03193; EC 2.8.2.-]
CHST12 (117883849): carbohydrate sulfotransferase 12 [K04742; EC 2.8.2.5]
CHST7 (117870669): carbohydrate sulfotransferase 7 [K04743; EC 2.8.2.17]
CHST13 (117880446): carbohydrate sulfotransferase 13 [K07779; EC 2.8.2.5]
CHST14 (117876883): carbohydrate sulfotransferase 14 [K08105; EC 2.8.2.35]
CHST15 (117879803): carbohydrate sulfotransferase 15 [K08106; EC 2.8.2.33]

This pathway is Glycosaminoglycan biosynthesis - chondroitin sulfate / dermatan sulfate - Trachemys scripta elegans (red-eared slider).
KEGG pathway tst00532
Class: Metabolism > Glycan biosynthesis and metabolism

[Modules complete in this genome]
Glycosaminoglycan biosynthesis, chondroitin sulfate backbone (M00058)
